EMBL GEMs Chryseobacterium indologenes AA5: Exchange and demand reactions
Organism: Chryseobacterium indologenes AA5
175 reactions.

Boundary reactions, extracellular space, both ways: D-Glucose; H2O; 1,4-alpha-D-glucan; H+; 2-Phosphoglycolate; 3,4-Dihydroxybenzoate; L-Leucine; 3 Hydroxyphenylacetic acid; 3-Oxoadipate; 4-Hydroxybenzoate; Chloride; 5-Dehydro-D-gluconate; 5-Methylthio-D-ribose; L-Arabinose; L Arabinitol; Acetaldehyde; Acetate; Choline; Phosphate; Adenosine; Inosine; Ammonium; Agmatine; 2-Oxoglutarate; L-Malate; D-Alanyl-D-alanine; L-Asparagine; L-Cysteine; D-Alanine; L-Glutamine; L-Arginine; Allantoin; Cys-Gly; Maltose; Amylose (n=300 repeat units, alpha-1,4-glc); D Arabinose; Fe3+; L-Lysine; Ornithine; L-Aspartate; L-Phenylalanine; Arsenite; Arsenate; Potassium; L-Proline; Cellobiose; Methanol; Butyrate (n-C4:0); Benzoate; Calcium; Choline sulfate; Citrate; Magnesium; Mn2+; Co2+; Zinc; Succinate; Formate; Oxalate; CO2; Cu2+; Cu+; O2; L-Glutamate; Cytidine; Deoxyadenosine; Deoxyinosine; Decanoate (n-C10:0); Deoxycytidine; Deoxyguanosine; Dihydroxyacetone; Deoxyribose; Deoxyuridine; Phosphoethanolamine KDO(2)-lipid (A); D-Galacturonate; Ethanol; H2; Fe2+; Enterochelin; Fe-enterobactin; D-Fructuronate; Fumarate; D-Glucose 1-phosphate; Sn-Glycero-3-phosphoethanolamine; Alpha-D-Galactose 1-phosphate; D-Galactose; Galactitol; Reduced glutathione; D-Glucuronate; Beta-1,3/1,4-glucan (Barley, n=6, Glc beta1->3,4 Glc); Beta-1,3/1,4-glucan (Barley, n=4, Glc beta1->3,4 Glc); Glycine betaine; Glycolate; Glycogen (n=1500 repeat units) (glc alpha 1,4/6 glc); Glycerol; Guanosine; Oxidized glutathione; Hydrogen peroxide; Guanine; Hydrogen sulfide; Protoheme; L-Histidine; L-Homoserine; 4-Hydroxyphenylacetate; Hypoxanthine; Hexanoate (n-C6:0); Taurine; Isobutyrate; Isocitrate; Indole 3 acetaldehyde; L-Isoleucine; Myo-Inositol; KDO(2)-lipid IV(A); Lactose; L-alanine-L-glutamate; L-Lactate; Laminaribiose; Laminarin (n=30 repeat units, beta -1,3 glc); D-Malate; D-Mannose 1-phosphate; Mannotetraose; Two linked disacharide pentapeptide murein units (uncrosslinked, middle of chain); Two disacharide linked murein units, pentapeptide crosslinked tetrapeptide (A2pm->D-ala) (middle of chain); Two disacharide linked murein units, pentapeptide corsslinked tripeptide (A2pm->A2pm) (middle of chain); Three linked disacharide pentapeptide murein units (uncrosslinked, middle of chain); Three disacharide linked murein units (pentapeptide crosslinked tetrapeptide (A2pm->D-ala) tetrapeptide corsslinked tetrapeptide (A2pm->D-ala)) (middle of chain); Melibiose; L-Methionine; Undecaprenyl-diphospho-N-acetylmuramoyl-(N-acetylglucosamine)-L-ala-D-glu-meso-2,6-diaminopimeloyl-D-ala-D-ala; Undecaprenyl diphosphate; Nitrous oxide; NMN; Nitrite; N Ribosylnicotinamide C11H15N2O5; Nitrate; Nitric oxide; Uridine; Oxaloacetate; Undecaprenyl diphosphate galactose-rhamnose-mannose-abequose-acetyl; Octanoate (n-C8:0); Orotate; Phenylacetic acid; Phthiocerol dimycocerosate A (Mtb); Propionate (n-C3:0); L-Prolinylglycine; D-O-Phosphoserine; Putrescine; Pyridoxine; Pyruvate; Sulfate.
Boundary reactions, extracellular space, both ways: L-Tryptophan; L-Tyrosine; L-Valine; Raffinose; Ribitol; Spermidine; Urea; D-Ribose; Salmochelin-S2-Fe-III; Salmochelin-SX; Shikimate; Sulfite; Sulfur; D-tartrate; Thymidine; Thymine; Trimethylamine; Trimethylamine N-oxide; Trehalose; Undecaprenyl phosphate; Xanthosine.
Boundary reactions, cytosol, leaves the system: P-Cresol; 5'-deoxyribose; Lipoate (protein bound); Siroheme.